Purine nucleoside salvage in Glonium stellatum

Class: Purine metabolism. Proteins placed by automatic annotation (unreviewed entries).

Member: purine-nucleoside phosphorylase (EC 2.4.2.1). Genes: AOQ84DRAFT_336412 (A0A8E2F720)
  a purine D-ribonucleoside + phosphate = a purine nucleobase + alpha-D-ribose 1-phosphate [RHEA:19805]
